Organism: Methanothermus fervidus DSM 2088, genome GCF_000166095.1 (Euryarchaeota); 12 of 21 orthologous groups of one pathway present.

- SUI1, Translation initiation factor 1 (eIF-1/SUI1) (COG0023): MFER_RS04375 (WP_013413936.1, 102 aa)
- Efp, Translation elongation factor P (EF-P)/translation initiation factor 5A (eIF-5A) (COG0231): MFER_RS06170 (WP_013414265.1, 129 aa)
- InfA, Translation initiation factor IF-1 (COG0361): MFER_RS01500 (WP_013413376.1, 101 aa)
- FusA, Translation elongation factor EF-G, a GTPase (COG0480): MFER_RS07220 (WP_083790806.1, 1128 aa)
- InfB, Translation initiation factor IF-2, a GTPase (COG0532): MFER_RS02255 (WP_013413526.1, 598 aa)
- SUI2, Translation initiation factor 2, alpha subunit (eIF-2alpha) (COG1093): MFER_RS05200 (WP_013414097.1, 257 aa)
- eRF1, Peptide chain release factor 1 (eRF1) (COG1503): MFER_RS04640 (WP_013413987.1, 372 aa)
- GCD7, Translation initiation factor 2, beta subunit (eIF-2beta)/eIF-5 N-terminal domain (COG1601): MFER_RS00240 (WP_013413128.1, 135 aa)
- TIF6, Translation initiation factor 6 (eIF-6) (COG1976): MFER_RS00860 (WP_013413247.1, 222 aa)
- EFB1, Translation elongation factor EF-1beta (COG2092): MFER_RS02940 (WP_013413657.1, 88 aa)
- TEF1, Translation elongation factor EF-1alpha (GTPase) (COG5256): MFER_RS03265 (WP_013413721.1, 412 aa)
- GCD11, Translation initiation factor 2, gamma subunit (eIF-2gamma, GTPase) (COG5257): MFER_RS02245 (WP_013413524.1, 408 aa)
Not found in this genome: TufA (COG0050), Pth (COG0193), PrfA (COG0216), Tsf (COG0264), InfC (COG0290), GCD2 (COG1184), PrfB (COG1186), SelB (COG3276), PrfC (COG4108)

Pathway or system: Translation factors.
